Chromatin organisation > nucleosome remodeling > INO80 chromatin remodeling complex
Cucumis sativus L., MapMan bin assignment (PLAZA 5.0)

Identifier: 12.4.3
Parent bin: Chromatin organisation > nucleosome remodeling
Child terms with annotated genes: Chromatin organisation > nucleosome remodeling > INO80 chromatin remodeling complex > ATPase component Ino80 (1); Chromatin organisation > nucleosome remodeling > INO80 chromatin remodeling complex > component ARP5 (1); Chromatin organisation > nucleosome remodeling > INO80 chromatin remodeling complex > component ARP8 (1); Chromatin organisation > nucleosome remodeling > INO80 chromatin remodeling complex > component IES6 (1); Chromatin organisation > nucleosome remodeling > INO80 chromatin remodeling complex > component IES2 (1)

Chromatin organisation > nucleosome remodeling > INO80 chromatin remodeling complex > ATPase component Ino80 (1):
CsaV3_4G027520

Chromatin organisation > nucleosome remodeling > INO80 chromatin remodeling complex > component ARP5 (1):
- CsaV3_5G008190

Chromatin organisation > nucleosome remodeling > INO80 chromatin remodeling complex > component ARP8 (1):
CsaV3_3G004340

Chromatin organisation > nucleosome remodeling > INO80 chromatin remodeling complex > component IES6 (1):
CsaV3_2G009990

Chromatin organisation > nucleosome remodeling > INO80 chromatin remodeling complex > component IES2 (1):
CsaV3_7G030020
